Secondary metabolism > terpenoids > carotenoid biosynthesis > xanthophylls > carotenoid hydroxylase activities
Elaeis guineensis, MapMan bin assignment (PLAZA 5.0)

Identifier: 9.1.6.2.1
Parent bin: Secondary metabolism > terpenoids > carotenoid biosynthesis > xanthophylls
Child terms with annotated genes: Secondary metabolism > terpenoids > carotenoid biosynthesis > xanthophylls > carotenoid hydroxylase activities > carotenoid beta-ring hydroxylase (BCH) (2)

Secondary metabolism > terpenoids > carotenoid biosynthesis > xanthophylls > carotenoid hydroxylase activities > carotenoid beta-ring hydroxylase (BCH) (2):
p5.00_sc00002_p0428, p5.00_sc00016_p0032
